Organism: Thellungiella parvula
Source: TparvulaCyc enzyme list, placed on PMN pathways by enzyme name (computationally predicted pathway/genome database)

Reactions in order:
1. uroporphyrinogen-III + 4 H+ => coproporphyrinogen III + 4 CO2 (EC 4.1.1.37)
   enzyme: uroporphyrinogen decarboxylase, encoded by TP4G22840, TP3G13140
2. coproporphyrinogen III + dioxygen + 2 H+ => protoporphyrinogen IX + 2 CO2 + 2 H2O (EC 1.3.3.3)
   enzyme: coproporphyrinogen III oxidase, encoded by TP1G02440, TP6G03240
3. protoporphyrinogen IX + 3 dioxygen => protoporphyrin IX + 3 hydrogen peroxide (EC 1.3.3.4)
   enzyme: protoporphyrinogen oxidase, encoded by TP6G29810, TP1G01440, TP6G01580
4. ATP + protoporphyrin IX + Mg2+ + H2O => 3 H+ + Mg-protoporphyrin + phosphate + ADP (EC 6.6.1.1)
   enzyme: magnesium chelatase, encoded by TP6G30390, TP6G30400, TP7G15540, TP1G07180
5. S-adenosyl-L-methionine + Mg-protoporphyrin => S-adenosyl-L-homocysteine + magnesium-protoporphyrin IX 13-monomethyl ester (EC 2.1.1.11)
   enzyme: S-adenosyl-L-methionine:Mg-protoporphyrin IX methyltransferase, encoded by TP7G23060
6. magnesium-protoporphyrin IX 13-monomethyl ester + dioxygen + NADPH + H+ => 131-hydroxy-magnesium-protoporphyrin IX 13-monomethyl ester + NADP+ + H2O (EC 1.14.13.81)
   enzyme: magnesium-protoporphyrin-IX 13-monomethyl ester,NADPH:oxygen monooxygenase, encoded by TP6G19910, TP5G05650
7. 131-hydroxy-magnesium-protoporphyrin IX 13-monomethyl ester + NADPH + H+ + dioxygen => 131-oxo-magnesium-protoporphyrin IX 13-monomethyl ester + NADP+ + 2 H2O (EC 1.14.13.81)
   enzyme: 131-hydroxy-magnesium-protoporphyrin IX 13-monomethyl ester 13-dehydrogenase, encoded by TP6G19910, TP5G05650
8. 131-oxo-magnesium-protoporphyrin IX 13-monomethyl ester + dioxygen + NADPH => 3,8-divinyl protochlorophyllide a + NADP+ + 2 H2O (EC 1.14.13.81)
   enzyme: 131-oxo-magnesium-protoporphyrin IX 13-monomethyl ester dehydrogenase, encoded by TP6G19910, TP5G05650
9. 3,8-divinyl protochlorophyllide a + NADPH + H+ + hν => NADP+ + 3,8-divinyl chlorophyllide a (EC 1.3.1.33)
   enzyme: 3,8-divinyl-protochlorophyllide oxidoreductase, encoded by TP1G02540, TP7G25390, TP6G16250

Genes (17): TP4G22840, TP3G13140, TP1G02440, TP6G03240, TP6G29810, TP1G01440, TP6G01580, TP6G30390, TP6G30400, TP7G15540, TP1G07180, TP7G23060, TP6G19910, TP5G05650, TP1G02540, TP7G25390, TP6G16250

The pathway described above is: 3,8-divinyl-chlorophyllide a biosynthesis I (aerobic, light-dependent)

Identifier: CHLOROPHYLL-SYN
Synonyms: light-dependent aerobic 3,8-divinyl-chlorophyllide a biosynthesis I; light-dependent aerobic chlorophyllide a biosynthesis I
Pathway class: Chlorophyllide a Biosynthesis
Linked pathways: chlorophyllide a -> chlorophyll a biosynthesis I; uroporphyrinogen-III -> tetrapyrrole biosynthesis I (from glutamate)
Evidence in the reference record: computational, experimental
References: PMID 1392602, 7889936, 20127142, 8616232

Summary (from the reference record of this pathway):
General Information: Chlorophyll is a green photosynthetic pigment found in photosynthetic plants, algae, and bacteria. Its name is derived from ancient Greek: chloros = green and phyllon = leaf. Chlorophyll absorbs mostly in the blue and, to a lesser extent, red portions of the electromagnetic spectrum, hence its intense green color. There are several variants of chlorophyll (for example, see chlorophyll cycle for the biosynthesis of chlorophyll b and bacteriochlorophyll a biosynthesis for the biosynthesis of bacteriochlorophyll a). T This pathway describes the formation of chlorophyllide a, an important intermediate in the biosynthesis of all chlorophylls. About This Pathway The biosynthetic pathway of chlorophylls begins with the condensation of eight molecules of 5-aminolevulinate (ALA, originating from L-glutamate) to uroporphyrinogen-III, the first cyclic tetrapyrrole (see tetrapyrrole biosynthesis I (from glutamate)). This compound is then sequentially converted to protoporphyrin IX, which is the branch-point intermediate to hemes and chlorophylls. The incorporation of Mg2+ into protoporphyrin IX occurs at the next step, resulting in the formation of Mg-protoporphyrin (MgP). A methyl transferase subsequently converts MgP into magnesium-protoporphyrin IX 13-monomethyl ester (MgPMME), which is the substrate for a cyclase reaction, involving molecular oxygen. The cyclase forms 3,8-divinyl protochlorophyllide a, an intermediate that contains a fifth ring (ring E), characteristic of all chlorophylls. Finally, a combined action by 3,8-divinyl protochlorophyllide a 8-vinyl-reductase (NADPH) and protochlorophyllide oxidoreductase results in the light-dependent formation of chlorophyllide a. This biosynthetic pathway, which occurs in all aerobic photosynthetic organisms, has been described through genetic analysis of bacterial mutants and in vitro reconstitution of individual reactions [PMID 9442890, 12242396, 14617630].
